Polypeptide chain elongation in Hymenobacter gummosus

Class: Protein biosynthesis. Proteins placed by automatic annotation (unreviewed entries).

Other members. Genes: efp (EJV47_04915, A0A3S0JCQ4)
